Ubiquitin mediated proteolysis - Caenorhabditis elegans (nematode)
KEGG pathway cel04120
Organism: Caenorhabditis elegans (nematode) (Eukaryotes > Animals > other Ecdysozoa > Nematodes)
The steps and any description are KEGG's general ones. This genome's genes are matched to them by orthology.
Class: Genetic Information Processing > Folding, sorting and degradation

Protein ubiquitination plays an important role in eukaryotic cellular processes. It mainly functions as a signal for 26S proteasome dependent protein degradation. The addition of ubiquitin to proteins being degraded is performed by a reaction cascade consisting of three enzymes, named E1 (ubiquitin activating enzyme), E2 (ubiquitin conjugating enzyme), and E3 (ubiquitin ligase). Each E3 has specificity to its substrate, or proteins to be targeted by ubiquitination. Many E3s are discovered in eukaryotes and they are classified into four types: HECT type, U-box type, single RING-finger type, and multi-subunit RING-finger type. Multi-subunit RING-finger E3s are exemplified by cullin-Rbx E3s and APC/C. They consist of a RING-finger-containing subunit (RBX1 or RBX2) that functions to bind E2s, a scaffold-like cullin molecule, adaptor proteins, and a target recognizing subunit that binds substrates.

## Genes
* skr-17 (CELE_C06A8.4): Skp1-related protein [K03094]
* ubc-21 (CELE_C06E2.3): Ubiquitin-conjugating enzyme E2 21 [K04649; EC 2.3.2.23]
* ubc-22 (CELE_C06E2.7): UBiquitin Conjugating enzyme [K04649; EC 2.3.2.23]
* aos-1 (CELE_C08B6.9): SUMO-activating enzyme subunit aos-1 [K10684; EC 6.2.1.45]
* ubc-1 (CELE_C35B1.1): Ubiquitin-conjugating enzyme E2 1 [K10573; EC 2.3.2.23]
* skr-16 (CELE_C42D4.6): Skp1-related protein [K03094]
* uba-1 (CELE_C47E12.5): Ubiquitin-activating enzyme E1 C-terminal domain-containing protein [K03178; EC 6.2.1.45]
* skr-12 (CELE_C52D10.6): Skp1-related protein [K03094]
* skr-9 (CELE_C52D10.7): Skp1-related protein [K03094]
* skr-13 (CELE_C52D10.8): Skp1-related protein [K03094]
* skr-8 (CELE_C52D10.9): Skp1-related protein [K03094]
* ubc-6 (CELE_D1022.1): UBC core domain-containing protein [K10578; EC 2.3.2.23]
* cul-1 (CELE_D2045.6): Cullin-1 [K03347]
* etc-1 (CELE_D2085.4): E3 ubiquitin-protein ligase etc-1 [K10589; EC 2.3.2.26]
* vhl-1 (CELE_F08G12.4): von Hippel-Lindau tumor suppressor homolog [K03871]
* emb-27 (CELE_F10B5.6): Cell division cycle protein 16 homolog [K03353]
* mat-3 (CELE_F10C5.1): Cell division cycle protein 23 homolog [K03355]
* rfl-1 (CELE_F11H8.1): NEDD8-activating enzyme E1 catalytic subunit [K10686; EC 6.2.1.64]
* apc-10 (CELE_F15H10.3): Anaphase-promoting complex subunit 10 [K03357]
* ubq-1 (CELE_F25B5.4): Ubiquitin-related [K08770]
* ubc-25 (CELE_F25H2.8): Ubiquitin-conjugating enzyme E2 25 [K10582; EC 2.3.2.23]
* ubc-9 (CELE_F29B9.6): SUMO-conjugating enzyme UBC9 [K10577]
* F34H10.1 (CELE_F34H10.1): putative ribosomal protein F34H10.1 [K02977]
* apc-11 (CELE_F35G12.9): Anaphase-promoting complex subunit 11 [K03358]
* ubr-5 (CELE_F36A2.13): E3 ubiquitin-protein ligase UBR5 [K10593; EC 2.3.2.26]
* ubc-20 (CELE_F40G9.3): E2 ubiquitin-conjugating enzyme [K04649; EC 2.3.2.23]
* skr-3 (CELE_F44G3.6): Skp1-related protein [K03094]
* cul-4 (CELE_F45E12.3): Cullin-4 [K10609]
* skr-2 (CELE_F46A9.4): Skp1-related protein [K03094]
* skr-1 (CELE_F46A9.5): Skp1-related protein [K03094]
* skr-5 (CELE_F47H4.10): Skp1-related protein [K03094]
* skpt-1 (CELE_F48E8.7): F-box domain-containing protein [K03875]
* ubc-24 (CELE_F49E12.4): UBC core domain-containing protein [K04552; EC 2.3.2.23]
* skr-15 (CELE_F54D10.1): Skp1-related protein [K03094]
* sel-11 (CELE_F55A11.3): E3 ubiquitin-protein ligase hrd-1 [K10601; EC 2.3.2.27]
* sel-10 (CELE_F55B12.3): F-box/WD repeat-containing protein sel-10 [K10260]
* skr-18 (CELE_F56B3.12): Skp1-related protein [K03094]
* uev-2 (CELE_F56D2.4): UBC core domain-containing protein [K10577]
* ubc-7 (CELE_F58A4.10): putative ubiquitin-conjugating enzyme E2 7 [K10575; EC 2.3.2.23]
* cyn-4 (CELE_F59E10.2): Peptidyl-prolyl cis-trans isomerase 4 [K10598; EC 5.2.1.8]
* ubl-1 (CELE_H06I04.4): Ubiquitin-like protein 1 [K02977]
* apc-2 (CELE_K06H7.6): Anaphase-promoting complex subunit 2 [K03349]
* pdr-1 (CELE_K08E3.7): E3 ubiquitin-protein ligase parkin [K04556; EC 2.3.2.31]
* cul-6 (CELE_K08E7.7): Cullin-6 [K03347]
* skr-21 (CELE_K08H2.1): SKP1 component POZ domain-containing protein [K03094]
* lin-23 (CELE_K10B2.1): F-box domain-containing protein [K03362]
* sli-1 (CELE_M02A10.3): E3 ubiquitin-protein ligase CBL [K04707; EC 2.3.2.27]
* ddb-1 (CELE_M18.5): DNA damage-binding protein 1 [K10610]
* let-70 (CELE_M7.1): Ubiquitin-conjugating enzyme E2 2 [K06689; EC 2.3.2.23]
* ubc-18 (CELE_R01H2.6): Ubiquitin-conjugating enzyme E2 ubc-18 [K04552; EC 2.3.2.23]
* ubc-12 (CELE_R09B3.4): NEDD8-conjugating enzyme ubc-12 [K10687; EC 2.3.2.34]
* rbx-2 (CELE_R10A10.2): RING-type domain-containing protein [K10611]
* skr-19 (CELE_R12H7.3): Skp1-related protein [K03094]
* skr-20 (CELE_R12H7.5): Skp1-related protein [K03094]
* ufd-2 (CELE_T05H10.5): Ubiquitin conjugation factor E4 ufd-2 [K10597; EC 2.3.2.27]
* chn-1 (CELE_T09B4.10): U-box domain-containing protein [K09561; EC 2.3.2.27]
* prp-19 (CELE_T10F2.4): Pre-mRNA-processing factor 19 [K10599; EC 2.3.2.27]
* uba-2 (CELE_W02A11.4): SUMO-activating enzyme subunit uba-2 [K10685; EC 6.2.1.45]
* elc-2 (CELE_W03H1.2): Elongin-C [K03872]
* apc-1 (CELE_W10C6.1): Anaphase-promoting complex subunit 1 [K03348]
* gei-17 (CELE_W10D5.3): E3 SUMO-protein ligase gei-17 [K04706; EC 2.3.2.-]
* skr-10 (CELE_Y105C5B.13): Skp1-related protein [K03094]
* cul-3 (CELE_Y108G3AL.1): Cullin-3 [K03869]
* ubc-26 (CELE_Y110A2AM.3): UBC core domain-containing protein [K04554; EC 2.3.2.23]
* ubc-15 (CELE_Y110A2AR.2): UBC core domain-containing protein [K04554; EC 2.3.2.23]
* mat-1 (CELE_Y110A7A.17): Cell division cycle protein 27 homolog [K03350]
* siah-1 (CELE_Y37E11AR.2): E3 ubiquitin-protein ligase siah-1 [K04506; EC 2.3.2.27]
* skr-6 (CELE_Y37H2C.2): Skp1_POZ domain-containing protein [K03094]
* oxi-1 (CELE_Y39A1C.2): HECT-type E3 ubiquitin transferase [K10588; EC 2.3.2.26]
* elb-1 (CELE_Y41C4A.10): Ubiquitin-like domain-containing protein [K03873]
* skr-7 (CELE_Y47D7A.1): Skp1-related protein [K03094]
* skr-14 (CELE_Y47D7A.8): Skp1-related protein [K03094]
* Y48G1C.12 (CELE_Y48G1C.12): Anaphase-promoting complex subunit 10 [K03357]
* herc-1 (CELE_Y48G8AL.1): HECT domain-containing protein [K10615; EC 2.3.2.26]
* ubc-16 (CELE_Y54E5B.4): Ubiquitin-conjugating enzyme E2 W [K10688; EC 2.3.2.23, 2.3.2.25]
* ubc-13 (CELE_Y54G2A.31): Ubiquitin-conjugating enzyme E2 13 [K10580; EC 2.3.2.23]
* skr-4 (CELE_Y60A3A.18): Skp1-related protein [K03094]
* wwp-1 (CELE_Y65B4BR.4): E3 ubiquitin-protein ligase wwp-1 [K05633; EC 2.3.2.26]
* such-1 (CELE_Y66D12A.17): Suppressor of spindle checkpoint defect 1 [K03352]
* eel-1 (CELE_Y67D8C.5): HECT-type E3 ubiquitin transferase [K10592; EC 2.3.2.26]
* ubc-3 (CELE_Y71G12B.15): UBC core domain-containing protein [K02207; EC 2.3.2.23]
* elc-1 (CELE_Y82E9BR.15): Elongin-C [K03872]
* ubc-14 (CELE_Y87G2A.9): UBC core domain-containing protein [K04555; EC 2.3.2.23]
* Y92H12A.2 (CELE_Y92H12A.2): E3 ubiquitin-protein ligase [K10591; EC 2.3.2.26]
* ubc-8 (CELE_Y94H6A.6): UBC core domain-containing protein [K10576; EC 2.3.2.23]
* ubq-2 (CELE_ZK1010.1): Ubiquitin [K02927]
* fzr-1 (CELE_ZK1307.6): Anaphase-promoting complex subunit 4-like WD40 domain-containing protein [K03364]
* rbx-1 (CELE_ZK287.5): RING-box protein 1 [K03868; EC 2.3.2.32]
* cul-2 (CELE_ZK520.4): Cullin-2 [K03870]
* cul-5 (CELE_ZK856.1): Cullin-5 [K10612]
* mel-26 (CELE_ZK858.4): Protein roadkill [K03876]
